# Nonribosomal peptide structures - Thiocystis violascens
KEGG pathway tvi01054
Organism: Thiocystis violascens (Prokaryotes > Bacteria > other Gammaproteobacteria > Thiocystis)
Derived from the reference map by orthology, which does not show that the pathway is active here.
Class: Metabolism > Metabolism of terpenoids and polyketides

## Genes
* Thivi_4097: aspartate racemase [K01779; EC 5.1.1.13]
